D-ribose degradation in Triticum aestivum

Class: Carbohydrate metabolism. Proteins placed by automatic annotation (unreviewed entries).

Sub-pathway: D-ribose 5-phosphate from beta-D-ribopyranose
Step 2 of 2: ribokinase (EC 2.7.1.15). Genes: LOC123061675 (A0A3B6EGN4), LOC123070294 (A0A3B6FRZ6), LOC123078745 (A0A3B6GUF3)
  D-ribose + ATP = D-ribose 5-phosphate + ADP + H(+) [RHEA:13697]
